One subsystem of EMBL GEMs Nonlabens ulvanivorans PLR, a genome-scale metabolic model of Nonlabens ulvanivorans PLR: 68 reactions and 21 genes.
The model file names no subsystems; reactions are grouped by the subsystem or pathway that their identifiers have in BiGG, VMH, KEGG or MetaCyc, so a group may be only a fragment of its pathway.

- 1,2-Diacyl-sn-glycerol (dihexadec-9-enoyl, n-C16:1) [periplasm] -> 1,2-Diacyl-sn-glycerol (dihexadec-9-enoyl, n-C16:1) [cytosol]. 1,2 diacylglycerol transport via flipping (periplasm to cytoplasm, n-C16:1), no gene assigned.
- 2-hexadec-9-enoyl-sn-glycerol 3-phosphate [periplasm] -> 2-hexadec-9-enoyl-sn-glycerol 3-phosphate [cytosol]. 2-Acyl-sn-glycero-3-phosphatidate (n-C16:1) transporter via facilitated diffusion (periplasm), no gene assigned.
- 2-Acyl-sn-glycero-3-phosphoethanolamine (n-C14:1) [periplasm] -> 2-Acyl-sn-glycero-3-phosphoethanolamine (n-C14:1) [cytosol]. 2-Acyl-sn-glycero-3-phosphoethanolamine (n-C14:1) transporter via facilitated diffusion (periplasm), no gene assigned.
- 2-Acyl-sn-glycero-3-phosphoglycerol (n-C12:0) [periplasm] -> 2-Acyl-sn-glycero-3-phosphoglycerol (n-C12:0) [cytosol]. 2-Acyl-sn-glycero-3-phosphoglycerol (n-C12:0) transporter via facilitated diffusion (periplasm), no gene assigned.
- 2-Acyl-sn-glycero-3-phosphoglycerol (n-C14:0) [periplasm] -> 2-Acyl-sn-glycero-3-phosphoglycerol (n-C14:0) [cytosol]. 2-Acyl-sn-glycero-3-phosphoglycerol (n-C14:0) transporter via facilitated diffusion (periplasm), no gene assigned.
- 2-Acyl-sn-glycero-3-phosphoglycerol (n-C16:0) [periplasm] -> 2-Acyl-sn-glycero-3-phosphoglycerol (n-C16:0) [cytosol]. 2-Acyl-sn-glycero-3-phosphoglycerol (n-C16:0) transporter via facilitated diffusion (periplasm), no gene assigned.
- 2-Acyl-sn-glycero-3-phosphoglycerol (n-C18:0) [periplasm] -> 2-Acyl-sn-glycero-3-phosphoglycerol (n-C18:0) [cytosol]. 2-Acyl-sn-glycero-3-phosphoglycerol (n-C18:0) transporter via facilitated diffusion (periplasm), no gene assigned.
- 2-Acyl-sn-glycero-3-phosphoglycerol (n-C18:1) [periplasm] -> 2-Acyl-sn-glycero-3-phosphoglycerol (n-C18:1) [cytosol]. 2-Acyl-sn-glycero-3-phosphoglycerol (n-C18:1) transporter via facilitated diffusion (periplasm), no gene assigned.
- H+ [periplasm] + 3-Methylbutanoic acid [periplasm] -> H+ [cytosol] + 3-Methylbutanoic acid [cytosol]. H+/Isovalerate symport (periplasm), encoded by WP_036579996.1.
- Sodium [periplasm] + 3-Methylbutanoic acid [periplasm] -> Sodium [cytosol] + 3-Methylbutanoic acid [cytosol]. Na+/Isovalerate symport (periplasm), encoded by WP_036579996.1.
- Acetate [periplasm] + H+ [periplasm] <-> Acetate [cytosol] + H+ [cytosol]. Acetate reversible transport via proton symport (periplasm), encoded by WP_036579996.1.
- Acetate [periplasm] + Sodium [periplasm] <-> Acetate [cytosol] + Sodium [cytosol]. Na+/Acetate symport (periplasm), encoded by WP_036579996.1.
- ATP [cytosol] + H2O [cytosol] + D-Alanyl-D-alanine [periplasm] -> ADP [cytosol] + D-Alanyl-D-alanine [cytosol] + H+ [cytosol] + Phosphate [cytosol]. D-alanyl-D-alanine (DalaDala) transport via ABC system (periplasm), no gene assigned.
- Arsenite [cytosol] + Sodium [periplasm] -> Sodium [cytosol] + Arsenite [periplasm]. Arsenite transporter via sodium antiport (periplasm), encoded by WP_036583306.1.
- L-Aspartate [periplasm] + H+ [periplasm] -> L-Aspartate [cytosol] + H+ [cytosol]. L-aspartate transport in via proton symport (periplasm), encoded by WP_036580708.1.
- Butyrate (n-C4:0) [periplasm] + H+ [periplasm] <-> Butyrate (n-C4:0) [cytosol] + H+ [cytosol]. Butyrate transport via proton symport, reversible (periplasm), encoded by WP_036579996.1.
- Butyrate (n-C4:0) [periplasm] + Sodium [periplasm] -> Butyrate (n-C4:0) [cytosol] + Sodium [cytosol]. Butyrate transport via sodium symport (periplasm), encoded by WP_036579996.1.
- Catechol [periplasm] <-> Catechol [cytosol]. Catechol transport via diffusion   periplasm, no gene assigned.
- CO2 [periplasm] <-> CO2 [cytosol]. CO2 transporter via diffusion (periplasm), spontaneous (no gene).
- D-Alanine [periplasm] + H+ [periplasm] -> D-Alanine [cytosol] + H+ [cytosol]. D-alanine transport in via proton symport (periplasm), no gene assigned.
- Ethanol [periplasm] <-> Ethanol [cytosol]. Ethanol reversible transport via diffusion (periplasm), spontaneous (no gene).
- ATP [cytosol] + CoA [cytosol] + H+ [periplasm] + Isobutyrate [periplasm] -> AMP [cytosol] + H+ [cytosol] + Diphosphate [cytosol] + Isobutyryl-CoA [cytosol]. Fatty-acid--CoA ligase (isobutanoate transport via vectoral Co-A coupling), no gene assigned.
- GTP [cytosol] + H2O [cytosol] + Fe2+ [periplasm] -> Fe2+ [cytosol] + GDP [cytosol] + H+ [cytosol] + Phosphate [cytosol]. Iron (II) transport via ABC system (GTP) (periplasm), encoded by WP_036580021.1.
- GTP [cytosol] + H2O [cytosol] + Fe3+ [periplasm] -> Fe3+ [cytosol] + GDP [cytosol] + H+ [cytosol] + Phosphate [cytosol]. Iron (III) transport via ABC system (GTP) (periplasm), encoded by WP_036580021.1.
- Formate [cytosol] -> Formate [periplasm]. Formate transport via diffusion (cytoplasm to periplasm), no gene assigned.
- L-Glutamate [periplasm] + H+ [periplasm] <-> L-Glutamate [cytosol] + H+ [cytosol]. L-glutamate transport via proton symport, reversible (periplasm), encoded by WP_036580708.1.
- Glycerol [cytosol] <-> Glycerol [periplasm]. Glycerol transport via channel (periplasm), spontaneous (no gene).
- Sodium [periplasm] + Bicarbonate [periplasm] -> Bicarbonate [cytosol] + Sodium [cytosol]. Bicarbonate transport (Na/HCO3 cotransport periplasme), encoded by WP_036579686.1 or WP_036581623.1.
- H2O [periplasm] <-> H2O [cytosol]. H2O transport via diffusion (periplasm), spontaneous (no gene).
- Hypoxanthine [periplasm] <-> Hypoxanthine [cytosol]. Hypoxanthine transport (periplasm), no gene assigned.
- Myo-Inositol [periplasm] + Sodium [periplasm] -> Myo-Inositol [cytosol] + Sodium [cytosol]. Na+/myo-inositol symporter (periplasm), encoded by WP_036584933.1.
- ATP [cytosol] + H2O [cytosol] + KDO(2)-lipid IV(A) [cytosol] -> ADP [cytosol] + H+ [cytosol] + Phosphate [cytosol] + KDO(2)-lipid IV(A) [periplasm]. KDO(2)-lipid IV A transport via ABC system (periplasm), encoded by WP_036580587.1.
- L-alanine-L-glutamate [periplasm] + H+ [periplasm] -> L-alanine-L-glutamate [cytosol] + H+ [cytosol]. L-alanyl-L-glutamate transport in via proton symport (periplasm), encoded by WP_036582322.1.
- L-Lysine [cytosol] + H+ [periplasm] -> H+ [cytosol] + L-Lysine [periplasm]. L-lysine transport out via proton antiport (cytoplasm to periplasm), encoded by WP_036581652.1.
- Methanol [periplasm] <-> Methanol [cytosol]. Methanol reversible transport via diffusion (periplasm), spontaneous (no gene).
- ATP [cytosol] + H2O [cytosol] + 1,2-dihexadec-9-enoyl-sn-glycerol 3-phosphate [cytosol] -> ADP [cytosol] + H+ [cytosol] + Phosphate [cytosol] + 1,2-dihexadec-9-enoyl-sn-glycerol 3-phosphate [periplasm]. Phosphatidate transport via ABC system (n-C16:1, periplasm), encoded by WP_036580587.1.
- ATP [cytosol] + H2O [cytosol] + Phosphatidylethanolamine (didodecanoyl, n-C12:0) [cytosol] -> ADP [cytosol] + H+ [cytosol] + Phosphate [cytosol] + Phosphatidylethanolamine (didodecanoyl, n-C12:0) [periplasm]. Phosphatidylethanolamine transport via ABC system (n-C12:0, periplasm), encoded by WP_036580587.1 or WP_036584988.1.
- ATP [cytosol] + H2O [cytosol] + Phosphatidylethanolamine (ditetradecanoyl, n-C14:0) [cytosol] -> ADP [cytosol] + H+ [cytosol] + Phosphate [cytosol] + Phosphatidylethanolamine (ditetradecanoyl, n-C14:0) [periplasm]. Phosphatidylethanolamine transport via ABC system (n-C14:0, periplasm), encoded by WP_036580587.1.
- ATP [cytosol] + H2O [cytosol] + Phosphatidylethanolamine (ditetradec-7-enoyl, n-C14:1) [cytosol] -> ADP [cytosol] + H+ [cytosol] + Phosphate [cytosol] + Phosphatidylethanolamine (ditetradec-7-enoyl, n-C14:1) [periplasm]. Phosphatidylethanolamine transport via ABC system (n-C14:1, periplasm), encoded by WP_036580587.1.
- ATP [cytosol] + H2O [cytosol] + Phosphatidylethanolamine (dihexadecanoyl, n-C16:0) [cytosol] -> ADP [cytosol] + H+ [cytosol] + Phosphate [cytosol] + Phosphatidylethanolamine (dihexadecanoyl, n-C16:0) [periplasm]. Phosphatidylethanolamine transport via ABC system (n-C16:0, periplasm), encoded by WP_036580587.1 or WP_036584988.1.
- ATP [cytosol] + H2O [cytosol] + Phosphatidylethanolamine (dihexadec-9enoyl, n-C16:1) [cytosol] -> ADP [cytosol] + H+ [cytosol] + Phosphate [cytosol] + Phosphatidylethanolamine (dihexadec-9enoyl, n-C16:1) [periplasm]. Phosphatidylethanolamine transport via ABC system (n-C16:1, periplasm), encoded by WP_036580587.1 or WP_036584988.1.
- ATP [cytosol] + H2O [cytosol] + Phosphatidylethanolamine (dioctadecanoyl, n-C18:0) [cytosol] -> ADP [cytosol] + H+ [cytosol] + Phosphate [cytosol] + Phosphatidylethanolamine (dioctadecanoyl, n-C18:0) [periplasm]. Phosphatidylethanolamine transport via ABC system (n-C18:0, periplasm), encoded by WP_036580587.1 or WP_036584988.1.
- ATP [cytosol] + H2O [cytosol] + Phosphatidylethanolamine (dioctadec-11-enoyl, n-C18:1) [cytosol] -> ADP [cytosol] + H+ [cytosol] + Phosphate [cytosol] + Phosphatidylethanolamine (dioctadec-11-enoyl, n-C18:1) [periplasm]. Phosphatidylethanolamine transport via ABC system (n-C18:1, periplasm), encoded by WP_036580587.1 or WP_036584988.1.
- ATP [cytosol] + H2O [cytosol] + Phosphatidylglycerol (didodecanoyl, n-C12:0) [cytosol] -> ADP [cytosol] + H+ [cytosol] + Phosphate [cytosol] + Phosphatidylglycerol (didodecanoyl, n-C12:0) [periplasm]. Phosphatidylglycerol transport via ABC system (n-C12:0, periplasm), encoded by WP_036580587.1.
- ATP [cytosol] + H2O [cytosol] + Phosphatidylglycerol (ditetradecanoyl, n-C14:0) [cytosol] -> ADP [cytosol] + H+ [cytosol] + Phosphate [cytosol] + Phosphatidylglycerol (ditetradecanoyl, n-C14:0) [periplasm]. Phosphatidylglycerol transport via ABC system (n-C14:0, periplasm), encoded by WP_036580587.1.
- ATP [cytosol] + H2O [cytosol] + Phosphatidylglycerol (dihexadecanoyl, n-C16:0) [cytosol] -> ADP [cytosol] + H+ [cytosol] + Phosphate [cytosol] + Phosphatidylglycerol (dihexadecanoyl, n-C16:0) [periplasm]. Phosphatidylglycerol transport via ABC system (n-C16:0, periplasm), encoded by WP_036580587.1.
- ATP [cytosol] + H2O [cytosol] + Phosphatidylglycerol (dioctadecanoyl, n-C18:0) [cytosol] -> ADP [cytosol] + H+ [cytosol] + Phosphate [cytosol] + Phosphatidylglycerol (dioctadecanoyl, n-C18:0) [periplasm]. Phosphatidylglycerol transport via ABC system (n-C18:0, periplasm), encoded by WP_036580587.1.
- ATP [cytosol] + H2O [cytosol] + Phosphatidylglycerol (dioctadec-11-enoyl, n-C18:1) [cytosol] -> ADP [cytosol] + H+ [cytosol] + Phosphate [cytosol] + Phosphatidylglycerol (dioctadec-11-enoyl, n-C18:1) [periplasm]. Phosphatidylglycerol transport via ABC system (n-C18:1, periplasm), encoded by WP_036580587.1.
- H2O [cytosol] + Diphosphate [cytosol] -> 2 Phosphate [cytosol] + H+ [periplasm]. Inorganic diphosphatase (one proton translocation) (periplasm) (EC 3.6.1.1), encoded by WP_036584089.1.
- H+ [periplasm] + Propionate (n-C3:0) [periplasm] -> H+ [cytosol] + Propionate (n-C3:0) [cytosol]. H+/Propionate symporter (periplasm), encoded by WP_036579996.1.
- Sodium [periplasm] + Propionate (n-C3:0) [periplasm] -> Sodium [cytosol] + Propionate (n-C3:0) [cytosol]. Na+/Propionate symporter (periplasm), encoded by WP_036579996.1 or WP_036581946.1.
- ATP [cytosol] + H2O [cytosol] + L-Prolinylglycine [periplasm] -> ADP [cytosol] + H+ [cytosol] + Phosphate [cytosol] + L-Prolinylglycine [cytosol]. L-Prolinylglycine (Pro-Gly) transport via ABC system (periplasm), no gene assigned.
- H+ [periplasm] + L-Proline [periplasm] <-> H+ [cytosol] + L-Proline [cytosol]. L-proline reversible transport via proton symport (periplasm), no gene assigned.
- Sodium [periplasm] + L-Proline [periplasm] -> Sodium [cytosol] + L-Proline [cytosol]. Na+/Proline-L symporter (periplasm), encoded by WP_036581946.1.
- H+ [periplasm] + Pyruvate [periplasm] <-> H+ [cytosol] + Pyruvate [cytosol]. Pyruvate reversible transport via proton symport (periplasm), encoded by WP_036579996.1.
- Sodium [periplasm] + Pyruvate [periplasm] -> Sodium [cytosol] + Pyruvate [cytosol]. Pyruvate transport via sodium symport, encoded by WP_036579996.1.
- ATP [cytosol] + H2O [cytosol] + Salmochelin-S4 [cytosol] -> ADP [cytosol] + H+ [cytosol] + Phosphate [cytosol] + Salmochelin-S4 [periplasm]. Salmochelin S4 transport via ABC system periplasm, encoded by WP_036581340.1.
- D-tartrate [periplasm] <-> D-tartrate [cytosol]. D Tartrate facilitated transport periplasm, no gene assigned.
- H+ [periplasm] + L-Valine [periplasm] <-> H+ [cytosol] + L-Valine [cytosol]. L-valine reversible transport via proton symport (periplasm), no gene assigned.
- H+ [periplasm] + D-Xylose [periplasm] -> H+ [cytosol] + D-Xylose [cytosol]. D-xylose transport in via proton symport (periplasm), encoded by WP_036579412.1.
- H+ [periplasm] + Arsenate [periplasm] <-> Arsenate [cytosol] + H+ [cytosol]. Arsenate reversible transport via symport (periplasm), no gene assigned.
- Arsenate [cytosol] + Sodium [periplasm] -> Sodium [cytosol] + Arsenate [periplasm]. Arsenate transporter via sodium antiport (periplasm), encoded by WP_036583306.1.
- H+ [periplasm] + D Arabinose [periplasm] -> H+ [cytosol] + D Arabinose [cytosol]. D-arabinose transport via proton symport (periplasm), no gene assigned.
- H+ [periplasm] + D Arabinose [cytosol] -> H+ [cytosol] + D Arabinose [periplasm]. D-arabinose transport via proton antiport (periplasm), encoded by WP_036582571.1.
- H+ [cytosol] + Indole [cytosol] -> H+ [periplasm] + Indole [periplasm]. Indole transport via proton symport, irreversible (periplasm), encoded by WP_036583832.1 or WP_036584329.1 or (WP_036583832.1 and WP_036584332.1) or (WP_036584329.1 and WP_036584332.1) or (WP_036583832.1 and WP_036584332.1 and WP_081866593.1).
- H+ [periplasm] + Indole [periplasm] <-> H+ [cytosol] + Indole [cytosol]. Indole transport via proton symport, reversible (periplasm), no gene assigned.
- Potassium [cytosol] + Ammonium [periplasm] -> Ammonium [cytosol] + Potassium [periplasm]. Ammonium transport out via K+ antiport (periplasm), encoded by WP_036584501.1.
- Nickel [cytosol] + H+ [periplasm] + Potassium [periplasm] -> H+ [cytosol] + Potassium [cytosol] + Nickel [periplasm]. Nickel transport out via antiport (periplasm), no gene assigned.

Subsystem: Transport, Inner Membrane